Organism: Mus musculus (translated from human by orthology)
Modification: phosphorylation
Evidence: text mining, prediction, high-throughput screens or automatic expansion of pathway diagrams; not curated as such by hand; the effect may be indirect

Proteins and sites reported downstream:
1. Nos3: Thr494 [REACH; PMID 32046324]; Ser1176 [REACH; PMID 32046324]

Upstream protein: Arg2
Protein name: Arginase-2, mitochondrial